Organism: Stieleria maiorica. Proteins placed by automatic annotation (unreviewed entries).

Sub-pathway: formate from formaldehyde (H(4)MPT route)
Step 3 of 5: methenyltetrahydromethanopterin cyclohydrolase (EC 3.5.4.27). Genes: mch (Mal15_33980, A0A5B9MI67)
  5,10-methenyl-5,6,7,8-tetrahydromethanopterin + H2O = N(5)-formyl-5,6,7,8-tetrahydromethanopterin + H(+) [RHEA:19053]
Step 4 of 5: formylmethanofuran--tetrahydromethanopterin N-formyltransferase (EC 2.3.1.101). Genes: fhcD (Mal15_58920, A0A5B9MP21)
  N-formylmethanofuran + 5,6,7,8-tetrahydromethanopterin + H(+) = N(5)-formyl-5,6,7,8-tetrahydromethanopterin + methanofuran [RHEA:18061]

Pathway: formaldehyde degradation (one-carbon metabolism) in Stieleria maiorica.
